Entner-Doudoroff pathway in Sandarakinorhabdus fusca

Class: Carbohydrate metabolism. Proteins placed by automatic annotation (unreviewed entries).

Member: phosphogluconate dehydratase (EC 4.2.1.12). Genes: edd (F3168_06685, A0A7C9KWV2)
  6-phospho-D-gluconate = 2-dehydro-3-deoxy-6-phospho-D-gluconate + H2O [RHEA:17277]
